Epigenetic regulation of gene expression

Organism: Caenorhabditis elegans
Source: Reactome R-CEL-212165; GO: epigenetic regulation of gene expression (GO:0040029)

Inferred computationally, by protein orthology, from the curated human pathway; names of forms and residue numbers follow that pathway's proteins.

References, PMID: 29385767, 12610534, 35307201

Part of: Gene expression (Transcription)
Sub-pathways:
- Epigenetic regulation by WDR5-containing histone modifying complexes

Members (sub-pathways included) (13): abl-1, ash-2, cfp-1, hcf-1, nhr-2, nhr-7, nhr-85, rbbp-5, set-16, set-2, sex-1, swd-2.2, wdr-5.1